MapMan bin: Nucleotide metabolism > purines > ribonucleotide (RN) anabolism > aminoimidazole RN carboxylase
Species: Brassica oleracea
Database: MapMan bin assignment (PLAZA 5.0)
Identifier: 6.1.1.6
Parent bin: Nucleotide metabolism > purines > ribonucleotide (RN) anabolism

Genes assigned to this bin (2):
- BolC3t14843H
- BolC4t28117H
